DAG1 glycosylations

Organism: Drosophila melanogaster
Source: Reactome R-DME-8931838; GO: protein O-linked glycosylation (GO:0006493)

Inferred computationally, by protein orthology, from the curated human pathway; names of forms and residue numbers follow that pathway's proteins.

Part of: O-linked glycosylation
Contains the pathways:
- DAG1 core M1 glycosylations
- Matriglycan biosynthesis on DAG1
- DAG1 core M3 glycosylations
- DAG1 core M2 glycosylations

PMID: 22549772, 25381372, 24786756, 30643095, 23329833, 23776380, 24318691

Genes (sub-pathways included) (6): CG13937, CG14024, CG31743, Dg, rt, tw